Tricarboxylic acid cycle in Guptibacillus hwajinpoensis

Class: Carbohydrate metabolism. Proteins placed by automatic annotation (unreviewed entries).

Sub-pathway: (S)-malate from fumarate
Step 1 of 1: fumarate hydratase (EC 4.2.1.2). Genes: fumC (AB986_11240, A0A0J6CWV5)
  (S)-malate = fumarate + H2O [RHEA:12460]

Sub-pathway: oxaloacetate from (S)-malate (quinone route)
Step 1 of 1: malate dehydrogenase (quinone) (EC 1.1.5.4). Genes: mqo (AB986_10705, A0A0J6CTN9)
  (S)-malate + a quinone = a quinol + oxaloacetate [RHEA:46012]

Sub-pathway: isocitrate from oxaloacetate
Step 1 of 2: citrate synthase (unknown stereospecificity) (EC 2.3.3.16); citrate (Si)-synthase (EC 2.3.3.1). Genes: AB986_16350 (A0A0J6CW81), AB986_10285 (A0A0J6D2K0)
  oxaloacetate + acetyl-CoA + H2O = citrate + CoA + H(+) [RHEA:16845]
Step 2 of 2: aconitate hydratase (EC 4.2.1.3). Genes: AB986_04605 (A0A0J6D2P8)
  citrate = D-threo-isocitrate [RHEA:10336]

Sub-pathway: succinate from succinyl-CoA (ligase route)
Step 1 of 1: succinate--CoA ligase (ADP-forming) (EC 6.2.1.5); succinate--CoA ligase (GDP-forming) (EC 6.2.1.4). Genes: sucC (AB986_05310, A0A0J6D047), sucD (AB986_05305, A0A0J6FWE9)
  succinate + ATP + CoA = succinyl-CoA + ADP + phosphate [RHEA:17661]
  GTP + succinate + CoA = succinyl-CoA + GDP + phosphate [RHEA:22120]
